AGORA2 Streptococcus bovis ATCC 700338: Squalene and cholesterol synthesis
Organism: Streptococcus bovis ATCC 700338
5 reactions and 5 genes.

1. Hydroxymethylglutaryl CoA synthase (HMGCOAS), EC 2.3.3.10
   CoA + H+ + Hydroxymethylglutaryl-CoA <=> Acetoacetyl-CoA + Acetyl-CoA + H2O  (cytosol)
   Genes: HMPREF9319_RS05605

2. Mevalonate Kinase (ATP) Cytosol (MEVK1c)
   ATP + (R)-mevalonate => (R)-5-phosphonatomevalonate(3-) + ADP + H+  (cytosol)
   Genes: HMPREF9319_RS05640

3. Phosphomevalonate Kinase, Cytosol (PMEVKc)
   (R)-5-phosphonatomevalonate(3-) + ATP => (R)-5-Diphosphomevalonate + ADP  (cytosol)
   Genes: HMPREF9319_RS05630

4. Diphosphomevalonate Decarboxylase, Cytosol (DPMVDc)
   (R)-5-Diphosphomevalonate + ATP => ADP + CO2 + Isopentenyl diphosphate + phosphate  (cytosol)
   Genes: HMPREF9319_RS05635

5. Isopentenyl-Diphosphate D-Isomerase (IPDDI), EC 5.3.3.2
   Isopentenyl diphosphate <=> Dimethylallyl diphosphate  (cytosol)
   Genes: HMPREF9319_RS05625